Organism: Marchantia polymorpha
Source: MapMan bin assignment (MapMan store resource 538)

Genes assigned to this bin (1):
- mapoly0120s0005

MapMan bin: Solute transport > carrier-mediated transport > DMT superfamily > NST-TPT group > nucleotide sugar transporter (ROCK)
Identifier: 24.2.1.1.9
Parent bin: Solute transport > carrier-mediated transport > DMT superfamily > NST-TPT group
